# Lysine degradation - Saccharibacillus brassicae
KEGG pathway saca00310
Organism: Saccharibacillus brassicae (Prokaryotes > Bacteria > Bacilli > Saccharibacillus)
Projected from a reference pathway through KEGG orthologs, so not all of it need apply to this organism.
Class: Metabolism > Amino acid metabolism

Reactions
- 5-Oxopentanoate <=> Glutarate. 5-Oxopentanoate + NAD+ + H2O <=> Glutarate + NADH + H+ (R02401, EC 1.2.1.20). Catalysed by succinate-semialdehyde dehydrogenase / glutarate-semialdehyde dehydrogenase: FFV09_23545.
- [Dihydrolipoyllysine-residue succinyltransferase] S-glutaryldihydrolipoyllysine => Glutaryl-CoA. Glutaryl-CoA + Enzyme N6-(dihydrolipoyl)lysine <=> CoA + [Dihydrolipoyllysine-residue succinyltransferase] S-glutaryldihydrolipoyllysine (R02571, EC 2.3.1.61). Catalysed by 2-oxoglutarate dehydrogenase E2 component (dihydrolipoamide succinyltransferase): odhB (FFV09_20055).
- Enzyme N6-(dihydrolipoyl)lysine => Enzyme N6-(lipoyl)lysine. Enzyme N6-(dihydrolipoyl)lysine + NAD+ <=> Enzyme N6-(lipoyl)lysine + NADH + H+ (R07618, EC 1.8.1.4). Catalysed by dihydrolipoyl dehydrogenase: lpdA (FFV09_01080), lpdA (FFV09_22570).
- 4-Trimethylammoniobutanal => 4-Trimethylammoniobutanoate. 4-Trimethylammoniobutanal + NAD+ + H2O <=> 4-Trimethylammoniobutanoate + NADH + H+ (R03283, EC 1.2.1.3). Catalysed by aldehyde dehydrogenase (NAD+): FFV09_04990, FFV09_16685, FFV09_21510.
